# Glycerolipid metabolism - Deinococcus sonorensis
KEGG pathway dsc00561
Organism: Deinococcus sonorensis (Prokaryotes > Bacteria > Deinococcota > Deinococcus)
Derived from the reference map by orthology, which does not show that the pathway is active here.
Only part of this genome's gene assignments is listed here.
Class: Metabolism > Lipid metabolism

## Reactions
- Glycerol => sn-Glycerol 3-phosphate. ATP + Glycerol <=> ADP + sn-Glycerol 3-phosphate (R00847, EC 2.7.1.30). Catalysed by glycerol kinase: glpK (ABOD76_06335).
- 1,2-Diacyl-sn-glycerol => 3-D-Glucosyl-1,2-diacylglycerol. UDP-glucose + 1,2-Diacyl-sn-glycerol <=> UDP + 3-D-Glucosyl-1,2-diacylglycerol (R02689, EC 2.4.1.315). Catalysed by processive 1,2-diacylglycerol beta-glucosyltransferase: ABOD76_10935.
- 3-D-Glucosyl-1,2-diacylglycerol => Diglucosyldiacylglycerol. 3-D-Glucosyl-1,2-diacylglycerol + UDP-glucose <=> Diglucosyldiacylglycerol + UDP (R04377, EC 2.4.1.315). Catalysed by processive 1,2-diacylglycerol beta-glucosyltransferase: ABOD76_10935.
- Acyl-[acyl-carrier protein] => Acyl phosphate. Acyl-[acyl-carrier protein] + Orthophosphate <=> Acyl phosphate + Acyl-carrier protein (R12240, EC 2.3.1.274). Catalysed by phosphate acyltransferase: plsX (ABOD76_11095).
